One subsystem of EMBL GEMs Pontibacillus litoralis JSM 072002, a genome-scale metabolic model of Pontibacillus litoralis JSM 072002: 3 reactions and 3 genes.
The model file names no subsystems; reactions are grouped by the subsystem or pathway that their identifiers have in BiGG, VMH, KEGG or MetaCyc, so a group may be only a fragment of its pathway.

1. Fatty acid  CoA ligase  hexadecanoate, EC 6.2.1.3
   ATP + Coenzyme A + Hexadecanoate (n-C16:0) -> AMP + Palmitoyl-CoA (n-C16:0CoA) + Diphosphate  (cytosol)
   Genes: WP_036831328.1 or WP_036833297.1 or WP_036836055.1

2. Fatty acid  CoA ligase  hexadecenoate
   ATP + Coenzyme A + Hexadecenoate (n-C16:1) -> AMP + Hexadecenoyl-CoA (n-C16:1CoA) + Diphosphate  (cytosol)
   Genes: WP_036831328.1 or WP_036833297.1 or WP_036836055.1

3. Fatty acid  CoA ligase  octadecenoate
   ATP + Coenzyme A + Octadecenoate (n-C18:1) -> AMP + Octadecenoyl-CoA (n-C18:1CoA) + Diphosphate  (cytosol)
   Genes: WP_036831328.1 or WP_036833297.1 or WP_036836055.1

Genes: WP_036831328.1, WP_036833297.1, WP_036836055.1

Subsystem: Fatty acid activation